A KEGG organism pathway
Organism: Streptococcus ruminantium (Prokaryotes > Bacteria > Bacilli > Streptococcus)
The steps and any description are KEGG's general ones. This genome's genes are matched to them by orthology.

Reactions:
- Pyruvate => (S)-2-Acetolactate. (S)-2-Acetolactate + CO2 <=> 2 Pyruvate (R00226, EC 2.2.1.6). Catalysed by acetolactate synthase I/II/III large subunit: SR187_8585; acetolactate synthase I/III small subunit: SR187_8580.
- (S)-2-Acetolactate => (R)-Acetoin. (S)-2-Acetolactate <=> (R)-Acetoin + CO2 (R02948, EC 4.1.1.5). Catalysed by acetolactate decarboxylase: SR187_6570.

The pathway described above: C5-Branched dibasic acid metabolism - Streptococcus ruminantium
KEGG pathway srq00660
Class: Metabolism > Carbohydrate metabolism
